945679 targets
Arabidopsis lyrata, PlantRegMap

Method: promoter motif matches that lie in conserved elements or pass the FunTFBS conservation filter

Targets with a functional binding site (FunTFBS) (77):
484672, 491919, 477828, 486314, 941557, 910787, 937617, 491447, 487509, 471708, 481272, 477449, 330249, 481239, 491262, 920634, 320430, 915958, 939889, 483673, 326692, 471117, 907024, 945737, 493988,
478250, 494432, 492421, 477856, 481819, 473558, 349537, 941859, 908725, 358470, 487314, 894405, 486227, 472619, 940223, 488996, 891936, 902768, 934108, 482282, 314227, 346095, 486596, 480767, 946589,
922992, 349536, 903801, 901342, 485842, 474912, 473510, 480589, 315955, 476856, 496608, 921680, 922210, 472929, 918952, 481047, 481911, 890225, 489268, 934717, 339216, 945121, 471118, 952329, 472987,
477207, 950295

Targets with a motif in a conserved element (199):
937942, 478259, 485612, 497327, 493877, 479532, 933499, 472931, 934869, 317188, 493564, 327595, 480948, 483854, 313733, 495345, 484193, 488633, 476564, 496321, 475192, 492046, 323231, 486550, 482737,
925998, 919920, 313386, 474180, 471036, 890208, 325218, 889972, 935653, 488863, 892043, 327396, 481192, 475609, 317360, 353047, 493556, 347467, 494931, 472165, 486685, 907863, 471034, 470256, 497309,
472048, 938059, 321151, 935524, 329070, 934773, 486082, 478964, 480667, 929600, 496085, 481188, 938779, 890115, 494159, 899703, 926743, 492509, 486507, 490649, 318077, 480768, 470787, 475340, 472644,
489265, 896317, 477017, 479716, 931098, 489351, 931005, 483491, 904675, 484476, 480670, 897454, 470282, 892302, 481693, 905222, 355185, 319771, 923732, 478694, 494889, 927565, 925557, 900975, 485103,
322350, 487008, 488227, 487657, 490823, 941077, 907482, 476353, 935749, 481690, 485583, 483291, 479942, 477170, 914165, 343262, 489834, 915685, 323445, 496856, 918948, 921440, 352566, 494417, 926124,
493077, 332687, 947602, 489305, 475557, 358961, 921218, 940723, 487324, 492418, 471812, 921640, 493302, 473609, 924110, 477546, 354732, 950749, 484289, 933458, 899741, 358443, 926523, 910662, 491722,
487385, 490819, 485045, 484402, 931728, 929753, 934014, 336171, 493251, 945158, 477046, 323917, 487877, 344930, 328652, 939938, 477320, 473144, 474427, 927573, 933784, 929021, 484948, 476615, 930044,
929751, 474695, 472405, 934384, 477332, 476537, 946947, 477206, 941935, 951906, 348240, 478175, 482991, 490986, 316317, 348439, 486026, 951478, 490316, 888084, 480614, 492716, 947621, 495371
